L-methionine biosynthesis via salvage pathway in Haloplasma contractile SSD-17B

Class: Amino-acid biosynthesis. Proteins placed by automatic annotation (unreviewed entries).

Sub-pathway: S-methyl-5-thio-alpha-D-ribose 1-phosphate from S-methyl-5'-thioadenosine (hydrolase route)
Step 1 of 2: adenosylhomocysteine nucleosidase (EC 3.2.2.9); methylthioadenosine nucleosidase (EC 3.2.2.16). Genes: mtnN (HLPCO_000388, U2DZW2)
  S-methyl-5'-thioadenosine + H2O = 5-(methylsulfanyl)-D-ribose + adenine [RHEA:13617]
  S-adenosyl-L-homocysteine + H2O = S-(5-deoxy-D-ribos-5-yl)-L-homocysteine + adenine [RHEA:17805]
  5'-deoxyadenosine + H2O = 5-deoxy-D-ribose + adenine [RHEA:29859]
